Riboflavin biosynthesis in Oceanicola granulosus HTCC2516

Class: Cofactor biosynthesis. Proteins placed by automatic annotation (unreviewed entries).

Sub-pathway: 2-hydroxy-3-oxobutyl phosphate from D-ribulose 5-phosphate
Step 1 of 1: 3,4-dihydroxy-2-butanone-4-phosphate synthase (EC 4.1.99.12). Genes: ribB (OG2516_05763, Q2CIJ9)
  D-ribulose 5-phosphate = (2S)-2-hydroxy-3-oxobutyl phosphate + formate + H(+) [RHEA:18457]

Sub-pathway: 5-amino-6-(D-ribitylamino)uracil from GTP
Step 1 of 4: GTP cyclohydrolase II (EC 3.5.4.25). Genes: ribA (OG2516_11996, Q2CBC5)
  GTP + 4 H2O = 2,5-diamino-6-hydroxy-4-(5-phosphoribosylamino)-pyrimidine + formate + 2 phosphate + 3 H(+) [RHEA:23704]
Step 2 of 4: diaminohydroxyphosphoribosylaminopyrimidine deaminase (EC 3.5.4.26); 5-amino-6-(5-phosphoribosylamino)uracil reductase (EC 1.1.1.193). Genes: OG2516_04693 (Q2CAS2)
  2,5-diamino-6-hydroxy-4-(5-phosphoribosylamino)-pyrimidine + H2O + H(+) = 5-amino-6-(5-phospho-D-ribosylamino)uracil + NH4(+) [RHEA:21868]
  5-amino-6-(5-phospho-D-ribitylamino)uracil + NADP(+) = 5-amino-6-(5-phospho-D-ribosylamino)uracil + NADPH + H(+) [RHEA:17845]

Sub-pathway: riboflavin from 2-hydroxy-3-oxobutyl phosphate and 5-amino-6-(D-ribitylamino)uracil
Step 1 of 2: 6,7-dimethyl-8-ribityllumazine synthase (EC 2.5.1.78). Genes: ribH (OG2516_05768, Q2CIJ8)
  (2S)-2-hydroxy-3-oxobutyl phosphate + 5-amino-6-(D-ribitylamino)uracil = 6,7-dimethyl-8-(1-D-ribityl)lumazine + phosphate + 2 H2O + H(+) [RHEA:26152]
